A KEGG organism pathway
Organism: Cylindrospermopsis curvispora (Prokaryotes > Bacteria > Cyanobacteriota > Raphidiopsis)
The steps and any description are KEGG's general ones. This genome's genes are matched to them by orthology.

Reactions:
Enzyme N6-(dihydrolipoyl)lysine => Enzyme N6-(lipoyl)lysine. Enzyme N6-(dihydrolipoyl)lysine + NAD+ <=> Enzyme N6-(lipoyl)lysine + NADH + H+ (R07618, EC 1.8.1.4). Catalysed by dihydrolipoyl dehydrogenase: lpdA (IAR63_13795).
L-Leucine <=> 4-Methyl-2-oxopentanoate. L-Leucine + H2O + NAD+ <=> 4-Methyl-2-oxopentanoate + Ammonia + NADH + H+ (R01088, EC 1.4.1.9). Catalysed by leucine dehydrogenase: IAR63_11620.
(S)-3-Hydroxyisobutyrate <=> (S)-Methylmalonate semialdehyde. (S)-3-Hydroxyisobutyrate + NAD+ <=> (S)-Methylmalonate semialdehyde + NADH + H+ (R05066, EC 1.1.1.31). Catalysed by 3-hydroxyisobutyrate dehydrogenase: IAR63_02780.
(S)-Methylmalonate semialdehyde => Methylmalonate. (S)-Methylmalonate semialdehyde + NAD+ + H2O <=> Methylmalonate + NADH + H+ (R03869, EC 1.2.1.3). Catalysed by aldehyde dehydrogenase (NAD+): IAR63_08955.
L-Valine <=> 3-Methyl-2-oxobutanoic acid. L-Valine + H2O + NAD+ <=> 3-Methyl-2-oxobutanoic acid + Ammonia + NADH + H+ (R01434, EC 1.4.1.9). Catalysed by leucine dehydrogenase: IAR63_11620.

Compounds on the reference map, across all species:
Acetyl-CoA; Thiamin diphosphate; Succinyl-CoA; Propanoyl-CoA; L-Leucine; 3-Methyl-2-oxobutanoic acid; Acetoacetate; L-Valine; 4-Methyl-2-oxopentanoate; Acetoacetyl-CoA; 2-Methyl-3-oxopropanoate; (S)-3-Hydroxy-3-methylglutaryl-CoA; L-Isoleucine; 2-Methylpropanoyl-CoA; (S)-3-Methyl-2-oxopentanoic acid; (S)-Methylmalonyl-CoA; (R)-3-Amino-2-methylpropanoate; (R)-Methylmalonyl-CoA; Methylmalonate; 3-Methylbutanoyl-CoA; 3-Methylcrotonyl-CoA; 3-Methylglutaconyl-CoA; L-3-Aminoisobutanoate; 2-Methylacetoacetyl-CoA; 2-Methylbut-2-enoyl-CoA; 2-Methylprop-2-enoyl-CoA; (2S,3S)-3-Hydroxy-2-methylbutanoyl-CoA; Branched chain fatty acid; 3-Hydroxyisovaleryl-CoA; (S)-3-Hydroxyisobutyryl-CoA; (S)-3-Hydroxyisobutyrate; (S)-Methylmalonate semialdehyde; Enzyme N6-(lipoyl)lysine; Enzyme N6-(dihydrolipoyl)lysine; 3-Methyl-1-hydroxybutyl-ThPP; [Dihydrolipoyllysine-residue (2-methylpropanoyl)transferase] S-(3-methylbutanoyl)dihydrolipoyllysine; 2-Methyl-1-hydroxypropyl-ThPP; [Dihydrolipoyllysine-residue (2-methylpropanoyl)transferase] S-(2-methylpropanoyl)dihydrolipoyllysine; 2-Methyl-1-hydroxybutyl-ThPP; [Dihydrolipoyllysine-residue (2-methylpropanoyl)transferase] S-(2-methylbutanoyl)dihydrolipoyllysine; (S)-2-Methylbutanoyl-CoA; 3-Hydroxyisovalerate

Name of this pathway: Valine, leucine and isoleucine degradation - Cylindrospermopsis curvispora
KEGG pathway ccur00280
Class: Metabolism > Amino acid metabolism

Related pathways:
Citrate cycle (TCA cycle); Pyrimidine metabolism; Valine, leucine and isoleucine biosynthesis; Propanoate metabolism; Terpenoid backbone biosynthesis
